Pathway: Vitamin B6 metabolism - Chryseobacterium shandongense
KEGG pathway csha00750
Organism: Chryseobacterium shandongense (Prokaryotes > Bacteria > Bacteroidota > Chryseobacterium)
Genes are placed on KEGG's reference pathway by orthology. The organism may not use every step.
Class: Metabolism > Metabolism of cofactors and vitamins

Reactions
- 2-Oxo-3-hydroxy-4-phosphobutanoate <=> O-Phospho-4-hydroxy-L-threonine. O-Phospho-4-hydroxy-L-threonine + 2-Oxoglutarate <=> 2-Oxo-3-hydroxy-4-phosphobutanoate + L-Glutamate (R05085, EC 2.6.1.52). Catalysed by phosphoserine aminotransferase: serC (EG350_11115).
- 3-Amino-2-oxopropyl phosphate => Pyridoxine phosphate. 3-Amino-2-oxopropyl phosphate + 1-Deoxy-D-xylulose 5-phosphate <=> Pyridoxine phosphate + Orthophosphate + 2 H2O (R05838, EC 2.6.99.2). Catalysed by pyridoxine 5-phosphate synthase: EG350_14260.
- Pyridoxine phosphate => Pyridoxal phosphate. Pyridoxine phosphate + Oxygen <=> Hydrogen peroxide + Pyridoxal phosphate (R00278, EC 1.4.3.5). Catalysed by pyridoxamine 5'-phosphate oxidase: pdxH (EG350_15500).
- Pyridoxine <=> Pyridoxal. Pyridoxine + Oxygen <=> Pyridoxal + Hydrogen peroxide (R01711, EC 1.4.3.5). Catalysed by pyridoxamine 5'-phosphate oxidase: pdxH.
- Pyridoxamine phosphate => Pyridoxal phosphate. Pyridoxamine phosphate + H2O + Oxygen <=> Pyridoxal phosphate + Ammonia + Hydrogen peroxide (R00277, EC 1.4.3.5). Catalysed by pyridoxamine 5'-phosphate oxidase: pdxH.
- Pyridoxamine <=> Pyridoxal. Pyridoxamine + H2O + Oxygen <=> Pyridoxal + Ammonia + Hydrogen peroxide (R01710, EC 1.4.3.5). Catalysed by pyridoxamine 5'-phosphate oxidase: pdxH.
